Organism: Desulfacinum infernum DSM 9756. Proteins placed by automatic annotation (unreviewed entries).

Sub-pathway: 2-hydroxy-3-oxobutyl phosphate from D-ribulose 5-phosphate
Step 1 of 1: 3,4-dihydroxy-2-butanone-4-phosphate synthase (EC 4.1.99.12); GTP cyclohydrolase II (EC 3.5.4.25). Genes: ribBA (SAMN02745206_03734, A0A1M5J6R2)
  D-ribulose 5-phosphate = (2S)-2-hydroxy-3-oxobutyl phosphate + formate + H(+) [RHEA:18457]
  GTP + 4 H2O = 2,5-diamino-6-hydroxy-4-(5-phosphoribosylamino)-pyrimidine + formate + 2 phosphate + 3 H(+) [RHEA:23704]

Sub-pathway: 5-amino-6-(D-ribitylamino)uracil from GTP
Step 2 of 4: diaminohydroxyphosphoribosylaminopyrimidine deaminase (EC 3.5.4.26); 5-amino-6-(5-phosphoribosylamino)uracil reductase (EC 1.1.1.193). Genes: SAMN02745206_03732 (A0A1M5J6J6)
  2,5-diamino-6-hydroxy-4-(5-phosphoribosylamino)-pyrimidine + H2O + H(+) = 5-amino-6-(5-phospho-D-ribosylamino)uracil + NH4(+) [RHEA:21868]
  5-amino-6-(5-phospho-D-ribitylamino)uracil + NADP(+) = 5-amino-6-(5-phospho-D-ribosylamino)uracil + NADPH + H(+) [RHEA:17845]

Sub-pathway: riboflavin from 2-hydroxy-3-oxobutyl phosphate and 5-amino-6-(D-ribitylamino)uracil
Step 1 of 2: 6,7-dimethyl-8-ribityllumazine synthase (EC 2.5.1.78). Genes: ribH (SAMN02745206_03735, A0A1M5J6V2)
  (2S)-2-hydroxy-3-oxobutyl phosphate + 5-amino-6-(D-ribitylamino)uracil = 6,7-dimethyl-8-(1-D-ribityl)lumazine + phosphate + 2 H2O + H(+) [RHEA:26152]

Pathway: riboflavin biosynthesis (cofactor biosynthesis) in Desulfacinum infernum DSM 9756.
